AGORA2 Pediococcus acidilactici ERR2221292: Glycerophospholipid metabolism
Organism: Pediococcus acidilactici ERR2221292
107 reactions and 18 genes.
Reactions are grouped by the subsystem they have in other AGORA2 strains.

reaction | equation | compartment | EC | gene rule | PMID
13PPDHr: 1,3-propanediol dehydrogenase, reversible | 3-Hydroxypropanal + proton + Nicotinamide adenine dinucleotide - reduced ⇌ Propane-1,3-diol + Nicotinamide adenine dinucleotide | cytoplasm | 1.1.1.202 | ERR2221292.contigs.RAST.CDS.1909 | -
AIHPDCOATA: 14-methyl-hexa-decanoyl-ACP[acyl-carrier-protein] transferase | 14-methyl-hexa-decanoyl-ACP + Coenzyme A ⇌ acyl carrier protein + fa12coa,Anteiso-C17:0 CoA Anteisoheptadecanoyl-CoA | cytoplasm | 2.3.1.180 | ERR2221292.contigs.RAST.CDS.1717 | -
2MBCOATA: 2-methylbutanoyl-CoA[acyl-carrier-protein] transferase | 2-methylbutanoyl-CoA(4-) + acyl carrier protein ⇌ 2-methylbutanoyl-ACP,2-methylbutyryl-ACP + Coenzyme A | cytoplasm | 2.3.1.180 | ERR2221292.contigs.RAST.CDS.1717 | -
AIPDCOATA: 12-methyl-tetra-decanoyl-ACP[acyl-carrier-protein] transferase | 12-methyl-tetra-decanoyl-ACP + Coenzyme A ⇌ acyl carrier protein + fa4coa,Anteiso-C15:0 CoA Anteisopentadecanoyl-CoA | cytoplasm | 2.3.1.180 | ERR2221292.contigs.RAST.CDS.1717 | -
IBCOATA: 2-methylpropionyl-CoA[acyl-carrier-protein] transferase | acyl carrier protein + isobutyryl-CoA(4-) ⇌ 2-methylpropionyl-ACP,isobutyryl-ACP + Coenzyme A | cytoplasm | 2.3.1.180 | ERR2221292.contigs.RAST.CDS.1717 | -
IHDCOATA: 14-methyl-pentadecanoyl-ACP[acyl-carrier-protein] transferase | 14-methyl-pentadecanoyl-ACP + Coenzyme A ⇌ acyl carrier protein + fa6coa,Iso-C16:0 CoA Isohexadecanoyl-CoA | cytoplasm | 2.3.1.180 | ERR2221292.contigs.RAST.CDS.1717 | -
IHPDCOATA: 15-methyl-hexa-decanoyl-ACP[acyl-carrier-protein] transferase | 15-methyl-hexa-decanoyl-ACP + Coenzyme A ⇌ acyl carrier protein + fa11coa, Iso-C17:0 CoA Isoheptadecanoyl-CoA | cytoplasm | 2.3.1.180 | ERR2221292.contigs.RAST.CDS.1717 | -
IPDCOATA: 13-methyl-tetra-decanoyl-ACP[acyl-carrier-protein] transferase | 13-methyl-tetra-decanoyl-ACP + Coenzyme A ⇌ acyl carrier protein + fa3coa,Iso-C15:0 CoA Isopentadecanoyl-CoA | cytoplasm | 2.3.1.180 | ERR2221292.contigs.RAST.CDS.1717 | -
ITDCOATA: 12-methyl-tridecanoyl-ACP[acyl-carrier-protein] transferase | 12-methyl-tridecanoyl-ACP + Coenzyme A ⇌ acyl carrier protein + fa1coa,Iso-C14:0 CoA Isotetradecanoyl-CoA | cytoplasm | 2.3.1.180 | ERR2221292.contigs.RAST.CDS.1717 | -
IVCOATA: 3-methylbutanoyl-CoA[acyl-carrier-protein] transferase | acyl carrier protein + Isovaleryl-CoA ⇌ 3-methylbutanoyl-ACP,isovaleryl-ACP + Coenzyme A | cytoplasm | 2.3.1.180 | ERR2221292.contigs.RAST.CDS.1717 | -
PMTCOATA: hexadecanoyl-ACP[acyl-carrier-protein] transferase | Coenzyme A + Palmitoyl-ACP (n-C16:0ACP) ⇌ acyl carrier protein + Palmitoyl-CoA (n-C16:0CoA) | cytoplasm | 2.3.1.180 | ERR2221292.contigs.RAST.CDS.1717 | -
STCOATA: stearyl-ACP[acyl-carrier-protein] transferase | Coenzyme A + Octadecanoyl-ACP (n-C18:0ACP) ⇌ acyl carrier protein + Stearoyl-CoA (n-C18:0CoA) | cytoplasm | 2.3.1.180 | ERR2221292.contigs.RAST.CDS.1717 | -
TDCOATA: tetradecanoyl-ACP[acyl-carrier-protein] transferase | Coenzyme A + Myristoyl-ACP (n-C14:0ACP) ⇌ acyl carrier protein + Tetradecanoyl-CoA (n-C14:0CoA) | cytoplasm | 2.3.1.180 | ERR2221292.contigs.RAST.CDS.1717 | -
ACOAAGPAT140: myristoyl-1-acylglycerol-3-phosphate O-acyltransferase | 1-tetradecanoyl-sn-glycerol 3-phosphate + Tetradecanoyl-CoA (n-C14:0CoA) → Coenzyme A + 1,2-ditetradecanoyl-sn-glycerol 3-phosphate | cytoplasm | 2.3.1.51 | ERR2221292.contigs.RAST.CDS.1701 | -
DASYN140: CDP-diacylglycerol synthetase (n-C14:0) | CTP + proton + 1,2-ditetradecanoyl-sn-glycerol 3-phosphate → CDP-1,2-ditetradecanoylglycerol + Diphosphate | cytoplasm | 2.7.7.41 | ERR2221292.contigs.RAST.CDS.1692 | -
PGSA140: Phosphatidylglycerol synthase (n-C14:0) | CDP-1,2-ditetradecanoylglycerol + Glycerol 3-phosphate → CMP + proton + Phosphatidylglycerophosphate (ditetradecanoyl, n-C14:0) | cytoplasm | 2.7.8.5 | ERR2221292.contigs.RAST.CDS.313 | -
ACOAAGPAT180: stearoyl-1-acylglycerol-3-phosphate O-acyltransferase | 1-octadecanoyl-sn-glycerol 3-phosphate + Stearoyl-CoA (n-C18:0CoA) → Coenzyme A + 1,2-dioctadecanoyl-sn-glycerol 3-phosphate | cytoplasm | 2.3.1.51 | ERR2221292.contigs.RAST.CDS.1701 | -
DASYN180: CDP-diacylglycerol synthetase (n-C18:0) | CTP + proton + 1,2-dioctadecanoyl-sn-glycerol 3-phosphate → CDP-1,2-dioctadecanoylglycerol + Diphosphate | cytoplasm | 2.7.7.41 | ERR2221292.contigs.RAST.CDS.1692 | -
PGSA180: Phosphatidylglycerol synthase (n-C18:0) | CDP-1,2-dioctadecanoylglycerol + Glycerol 3-phosphate → CMP + proton + Phosphatidylglycerophosphate (dioctadecanoyl, n-C18:0) | cytoplasm | 2.7.8.5 | ERR2221292.contigs.RAST.CDS.313 | -
PGPP180: phosphatidylglycerol phosphate phosphatase (n-C18:0) | Water + Phosphatidylglycerophosphate (dioctadecanoyl, n-C18:0) → Phosphatidylglycerol (dioctadecanoyl, n-C18:0) + hydrogenphosphate | cytoplasm | 3.1.3.27 | - | -
CLPNS180: stearoyl-cardiolipin synthase | 2 Phosphatidylglycerol (dioctadecanoyl, n-C18:0) ⇌ cardiolipin (tetraoctadecanoyl, n-C18:0) + Glycerol | cytoplasm | 2.7.8.- | ERR2221292.contigs.RAST.CDS.318 or ERR2221292.contigs.RAST.CDS.1300 | -
CLPNS140: myristoyl-cardiolipin synthase | 2 Phosphatidylglycerol (ditetradecanoyl, n-C14:0) ⇌ cardiolipin (tetratetradecanoyl, n-C14:0) + Glycerol | cytoplasm | 2.7.8.- | ERR2221292.contigs.RAST.CDS.318 or ERR2221292.contigs.RAST.CDS.1300 | -
CLPNS160: palmitoyl-cardiolipin synthase | 2 Phosphatidylglycerol (dihexadecanoyl, n-C16:0) ⇌ cardiolipin (tetrahexadecanoyl, n-C16:0) + Glycerol | cytoplasm | 2.7.8.- | ERR2221292.contigs.RAST.CDS.318 or ERR2221292.contigs.RAST.CDS.1300 | -
CLPNSAI15: anteisopentadecanoyl-cardiolipin synthase | 2 Phosphatidylglycerol (12-methyl-tetradecanoyl, anteiso-C15) ⇌ cardiolipin (12-methyl-tetradecanoyl, anteiso-C15) + Glycerol | cytoplasm | 2.7.8.- | ERR2221292.contigs.RAST.CDS.1300 or ERR2221292.contigs.RAST.CDS.318 | -
CLPNSAI17: anteisoheptadecanoyl-cardiolipin synthase | 2 Phosphatidylglycerol (14-methyl-hexadecanoyl, anteiso-C17) ⇌ cardiolipin (14-methyl-hexadecanoyl, anteiso-C17) + Glycerol | cytoplasm | 2.7.8.- | ERR2221292.contigs.RAST.CDS.1300 or ERR2221292.contigs.RAST.CDS.318 | -
CLPNSI14: isotetradecanoyl-cardiolipin synthase | 2 Phosphatidylglycerol (12-methyltridecanoyl, iso-C14) ⇌ cardiolipin (12-methyl-tridecanoyl, iso-C14) + Glycerol | cytoplasm | 2.7.8.- | ERR2221292.contigs.RAST.CDS.318 or ERR2221292.contigs.RAST.CDS.1300 | -
CLPNSI15: isopentadecanoyl-cardiolipin synthase | 2 Phosphatidylglycerol (13-methyltetradecanoyl, iso-C15) ⇌ cardiolipin (13-methyl-tetradecanoyl, iso-C15) + Glycerol | cytoplasm | 2.7.8.- | ERR2221292.contigs.RAST.CDS.1300 or ERR2221292.contigs.RAST.CDS.318 | -
CLPNSI16: isohexadecanoyl-cardiolipin synthase | 2 Phosphatidylglycerol (14-methylpentadecanoyl, iso-C16) ⇌ cardiolipin (14-methyl-pentadecanoyl, iso-C16) + Glycerol | cytoplasm | 2.7.8.- | ERR2221292.contigs.RAST.CDS.1300 or ERR2221292.contigs.RAST.CDS.318 | -
CLPNSI17: isoheptadecanoyl-cardiolipin synthase | 2 Phosphatidylglycerol (15-methyl-hexadecanoyl, iso-C17) ⇌ cardiolipin (15-methyl-hexadecanoyl, iso-C17) + Glycerol | cytoplasm | 2.7.8.- | ERR2221292.contigs.RAST.CDS.318 or ERR2221292.contigs.RAST.CDS.1300 | -
GLYK: Glycerol Kinase | ATP + Glycerol → ADP + Glycerol 3-phosphate + proton | cytoplasm | 2.7.1.30 | ERR2221292.contigs.RAST.CDS.1043 or ERR2221292.contigs.RAST.CDS.726 | -
G3PAT120: glycerol-3-phosphate acyltransferase (C12:0) | Dodecanoyl-ACP (n-C12:0ACP) + Glycerol 3-phosphate → 1-acyl-sn-glycerol 3-phosphate(2-) + acyl carrier protein | cytoplasm | 2.3.1.15 | ERR2221292.contigs.RAST.CDS.1736 and ERR2221292.contigs.RAST.CDS.1598 | -
AGPAT120: 1-tetradecanoyl-sn-glycerol 3-phosphate O-acyltransferase (n-C12:0) | 1-acyl-sn-glycerol 3-phosphate(2-) + Dodecanoyl-ACP (n-C12:0ACP) → acyl carrier protein + 1,2-didodecanoyl-sn-glycerol 3-phosphate | cytoplasm | 2.3.1.51 | ERR2221292.contigs.RAST.CDS.1701 | -
DASYN120: CDP-diacylglycerol synthetase (n-C12:0) | CTP + proton + 1,2-didodecanoyl-sn-glycerol 3-phosphate → CDP-1,2-didodecanoylglycerol + Diphosphate | cytoplasm | 2.7.7.41 | ERR2221292.contigs.RAST.CDS.1692 | -
PGSA120: Phosphatidylglycerol synthase (n-C12:0) | CDP-1,2-didodecanoylglycerol + Glycerol 3-phosphate → CMP + proton + Phosphatidylglycerophosphate (didodecanoyl, n-C12:0) | cytoplasm | 2.7.8.5 | ERR2221292.contigs.RAST.CDS.313 | -
G3PAT140: glycerol-3-phosphate acyltransferase (C14:0) | Glycerol 3-phosphate + Myristoyl-ACP (n-C14:0ACP) → 1-tetradecanoyl-sn-glycerol 3-phosphate + acyl carrier protein | cytoplasm | 2.3.1.15 | ERR2221292.contigs.RAST.CDS.1598 and ERR2221292.contigs.RAST.CDS.1736 | -
AGPAT140: 1-tetradecanoyl-sn-glycerol 3-phosphate O-acyltransferase (n-C14:0) | 1-tetradecanoyl-sn-glycerol 3-phosphate + Myristoyl-ACP (n-C14:0ACP) → acyl carrier protein + 1,2-ditetradecanoyl-sn-glycerol 3-phosphate | cytoplasm | 2.3.1.51 | ERR2221292.contigs.RAST.CDS.1701 | -
G3PAT141: glycerol-3-phosphate acyltransferase (C14:1) | Glycerol 3-phosphate + cis-tetradec-7-enoyl-[acyl-carrier protein] (n-C14:1) → 1-tetradec-7-enoyl-sn-glycerol 3-phosphate + acyl carrier protein | cytoplasm | 2.3.1.15 | ERR2221292.contigs.RAST.CDS.1736 and ERR2221292.contigs.RAST.CDS.1598 | -
AGPAT141: 1-tetradec-7-enoyl-sn-glycerol 3-phosphate O-acyltransferase (n-C14:1) | 1-tetradec-7-enoyl-sn-glycerol 3-phosphate + cis-tetradec-7-enoyl-[acyl-carrier protein] (n-C14:1) → acyl carrier protein + 1,2-ditetradec-7-enoyl-sn-glycerol 3-phosphate | cytoplasm | 2.3.1.51 | ERR2221292.contigs.RAST.CDS.1701 | -
DASYN141: CDP-diacylglycerol synthetase (n-C14:1) | CTP + proton + 1,2-ditetradec-7-enoyl-sn-glycerol 3-phosphate → CDP-1,2-ditetradec-7-enoylglycerol + Diphosphate | cytoplasm | 2.7.7.41 | ERR2221292.contigs.RAST.CDS.1692 | -
PGSA141: Phosphatidylglycerol synthase (n-C14:1) | CDP-1,2-ditetradec-7-enoylglycerol + Glycerol 3-phosphate → CMP + proton + Phosphatidylglycerophosphate (ditetradec-7-enoyl, n-C14:1) | cytoplasm | 2.7.8.5 | ERR2221292.contigs.RAST.CDS.313 | -
G3PAT160: glycerol-3-phosphate acyltransferase (C16:0) | Glycerol 3-phosphate + Palmitoyl-ACP (n-C16:0ACP) → 1-hexadecanoyl-sn-glycerol 3-phosphate + acyl carrier protein | cytoplasm | 2.3.1.15 | ERR2221292.contigs.RAST.CDS.1598 and ERR2221292.contigs.RAST.CDS.1736 | -
ACOAAGPAT160: palmitoyl-1-acylglycerol-3-phosphate O-acyltransferase | 1-hexadecanoyl-sn-glycerol 3-phosphate + Palmitoyl-CoA (n-C16:0CoA) → Coenzyme A + 1,2-dihexadecanoyl-sn-glycerol 3-phosphate | cytoplasm | 2.3.1.51 | ERR2221292.contigs.RAST.CDS.1701 | -
DASYN160: CDP-diacylglycerol synthetase (n-C16:0) | CTP + proton + 1,2-dihexadecanoyl-sn-glycerol 3-phosphate → CDP-1,2-dihexadecanoylglycerol + Diphosphate | cytoplasm | 2.7.7.41 | ERR2221292.contigs.RAST.CDS.1692 | -
PGSA160: Phosphatidylglycerol synthase (n-C16:0) | CDP-1,2-dihexadecanoylglycerol + Glycerol 3-phosphate → CMP + proton + Phosphatidylglycerophosphate (dihexadecanoyl, n-C16:0) | cytoplasm | 2.7.8.5 | ERR2221292.contigs.RAST.CDS.313 | -
AGPAT160: 1-hexadecanoyl-sn-glycerol 3-phosphate O-acyltransferase (n-C16:0) | 1-hexadecanoyl-sn-glycerol 3-phosphate + Palmitoyl-ACP (n-C16:0ACP) → acyl carrier protein + 1,2-dihexadecanoyl-sn-glycerol 3-phosphate | cytoplasm | 2.3.1.51 | ERR2221292.contigs.RAST.CDS.1701 | -
G3PAT161: glycerol-3-phosphate acyltransferase (C16:1) | Glycerol 3-phosphate + cis-hexadec-9-enoyl-[acyl-carrier protein] (n-C16:1) → 1-hexadec-9-enoyl-sn-glycerol 3-phosphate + acyl carrier protein | cytoplasm | 2.3.1.15 | ERR2221292.contigs.RAST.CDS.1736 and ERR2221292.contigs.RAST.CDS.1598 | -
AGPAT161: 1-hexadec-7-enoyl-sn-glycerol 3-phosphate O-acyltransferase (n-C16:1) | 1-hexadec-9-enoyl-sn-glycerol 3-phosphate + cis-hexadec-9-enoyl-[acyl-carrier protein] (n-C16:1) → acyl carrier protein + 1,2-dihexadec-9-enoyl-sn-glycerol 3-phosphate | cytoplasm | 2.3.1.51 | ERR2221292.contigs.RAST.CDS.1701 | -
DASYN161: CDP-diacylglycerol synthetase (n-C16:1) | CTP + proton + 1,2-dihexadec-9-enoyl-sn-glycerol 3-phosphate → CDP-1,2-dihexadec-9-enoylglycerol + Diphosphate | cytoplasm | 2.7.7.41 | ERR2221292.contigs.RAST.CDS.1692 | -
PGSA161: Phosphatidylglycerol synthase (n-C16:1) | CDP-1,2-dihexadec-9-enoylglycerol + Glycerol 3-phosphate → CMP + proton + Phosphatidylglycerophosphate (dihexadec-9-enoyl, n-C16:1) | cytoplasm | 2.7.8.5 | ERR2221292.contigs.RAST.CDS.313 | -
G3PAT180: glycerol-3-phosphate acyltransferase (C18:0) | Glycerol 3-phosphate + Octadecanoyl-ACP (n-C18:0ACP) → 1-octadecanoyl-sn-glycerol 3-phosphate + acyl carrier protein | cytoplasm | 2.3.1.15 | ERR2221292.contigs.RAST.CDS.1598 and ERR2221292.contigs.RAST.CDS.1736 | -
AGPAT180: 1-octadecanoyl-sn-glycerol 3-phosphate O-acyltransferase (n-C18:0) | 1-octadecanoyl-sn-glycerol 3-phosphate + Octadecanoyl-ACP (n-C18:0ACP) → acyl carrier protein + 1,2-dioctadecanoyl-sn-glycerol 3-phosphate | cytoplasm | 2.3.1.51 | ERR2221292.contigs.RAST.CDS.1701 | -
G3PAT181: glycerol-3-phosphate acyltransferase (C18:1) | Glycerol 3-phosphate + cis-octadec-11-enoyl-[acyl-carrier protein] (n-C18:1) → 1-octadec-11-enoyl-sn-glycerol 3-phosphate + acyl carrier protein | cytoplasm | 2.3.1.15 | ERR2221292.contigs.RAST.CDS.1736 and ERR2221292.contigs.RAST.CDS.1598 | -
AGPAT181: 1-octadec-7-enoyl-sn-glycerol 3-phosphate O-acyltransferase (n-C18:1) | 1-octadec-11-enoyl-sn-glycerol 3-phosphate + cis-octadec-11-enoyl-[acyl-carrier protein] (n-C18:1) → acyl carrier protein + 1,2-dioctadec-11-enoyl-sn-glycerol 3-phosphate | cytoplasm | 2.3.1.51 | ERR2221292.contigs.RAST.CDS.1701 | -
DASYN181: CDP-diacylglycerol synthetase (n-C18:1) | CTP + proton + 1,2-dioctadec-11-enoyl-sn-glycerol 3-phosphate → CDP-1,2-dioctadec-11-enoylglycerol + Diphosphate | cytoplasm | 2.7.7.41 | ERR2221292.contigs.RAST.CDS.1692 | -
PGSA181: Phosphatidylglycerol synthase (n-C18:1) | CDP-1,2-dioctadec-11-enoylglycerol + Glycerol 3-phosphate → CMP + proton + Phosphatidylglycerophosphate (dioctadec-11-enoyl, n-C18:1) | cytoplasm | 2.7.8.5 | ERR2221292.contigs.RAST.CDS.313 | -
G3PATAI15: anteisopentadecanoyl-glycerol-3-phosphate O-acyltransferase | fa4coa,Anteiso-C15:0 CoA Anteisopentadecanoyl-CoA + Glycerol 3-phosphate + proton → 1-anteisopentadecanoyl-sn-glycerol 3-phosphate (12-methyl-tetradecanoyl, anteiso-C15) + Coenzyme A | cytoplasm | 2.3.1.15 | ERR2221292.contigs.RAST.CDS.1736 and ERR2221292.contigs.RAST.CDS.1598 | -
ACOAAGPATAI15: anteisopentadecanoyl-1-acylglycerol-3-phosphate O-acyltransferase | 1-anteisopentadecanoyl-sn-glycerol 3-phosphate (12-methyl-tetradecanoyl, anteiso-C15) + fa4coa,Anteiso-C15:0 CoA Anteisopentadecanoyl-CoA → Coenzyme A + proton + 1,2-dianteisopentadecanoyl-sn-glycerol 3-phosphate (12-methyl-tetradecanoyl, anteiso-C15) | cytoplasm | 2.3.1.51 | ERR2221292.contigs.RAST.CDS.1701 | -
DASYNAI15: anteisopentadecanoyl-phosphatidate cytidylyltransferase | CTP + proton + 1,2-dianteisopentadecanoyl-sn-glycerol 3-phosphate (12-methyl-tetradecanoyl, anteiso-C15) → CDP-1,2-dianteisopentadecanoylglycerol (12-methyl-tetradecanoyl, anteiso-C15) + Diphosphate | cytoplasm | 2.7.7.41 | ERR2221292.contigs.RAST.CDS.1692 | -
PGSAAI15: anteisopentadecanoyl-CDPdiacylglycerolsn-glycerol-3-phosphate 3-phosphatidyltransferase | CDP-1,2-dianteisopentadecanoylglycerol (12-methyl-tetradecanoyl, anteiso-C15) + Glycerol 3-phosphate → CMP + proton + Phosphatidylglycerophosphate (12-methyl-tetradecanoyl, anteiso-C15) | cytoplasm | 2.7.8.5 | ERR2221292.contigs.RAST.CDS.313 | -
G3PATAI17: anteisoheptadecanoyl-glycerol-3-phosphate O-acyltransferase | fa12coa,Anteiso-C17:0 CoA Anteisoheptadecanoyl-CoA + Glycerol 3-phosphate → 1-anteisoheptadecanoyl-sn-glycerol 3-phosphate (14-methyl-hexadecanoyl, anteiso-C17) + Coenzyme A | cytoplasm | 2.3.1.15 | ERR2221292.contigs.RAST.CDS.1736 and ERR2221292.contigs.RAST.CDS.1598 | -
ACOAAGPATAI17: anteisoheptadecanoyl-1-acylglycerol-3-phosphate O-acyltransferase | 1-anteisoheptadecanoyl-sn-glycerol 3-phosphate (14-methyl-hexadecanoyl, anteiso-C17) + fa12coa,Anteiso-C17:0 CoA Anteisoheptadecanoyl-CoA → Coenzyme A + 1,2-dianteisoheptadecanoyl-sn-glycerol 3-phosphate (14-methyl-hexadecanoyl, anteiso-C17) | cytoplasm | 2.3.1.51 | ERR2221292.contigs.RAST.CDS.1701 | -
DASYNAI17: anteisoheptadecanoyl-phosphatidate cytidylyltransferase | CTP + proton + 1,2-dianteisoheptadecanoyl-sn-glycerol 3-phosphate (14-methyl-hexadecanoyl, anteiso-C17) → CDP-1,2-dianteisoheptadecanoylglycerol (14-methyl-hexadecanoyl, anteiso-C17) + Diphosphate | cytoplasm | 2.7.7.41 | ERR2221292.contigs.RAST.CDS.1692 | -
PGSAAI17: anteisoheptadecanoyl-CDPdiacylglycerolsn-glycerol-3-phosphate 3-phosphatidyltransferase | CDP-1,2-dianteisoheptadecanoylglycerol (14-methyl-hexadecanoyl, anteiso-C17) + Glycerol 3-phosphate → CMP + proton + Phosphatidylglycerophosphate (14-methyl-hexadecanoyl, anteiso-C17) | cytoplasm | 2.7.8.5 | ERR2221292.contigs.RAST.CDS.313 | -
PGPPAI17: anteisoheptadecanoyl-Phosphatidylglycerophosphate phosphohydrolase | Water + Phosphatidylglycerophosphate (14-methyl-hexadecanoyl, anteiso-C17) → Phosphatidylglycerol (14-methyl-hexadecanoyl, anteiso-C17) + hydrogenphosphate | cytoplasm | 3.1.3.27 | - | -
PSSAAI17: anteisoheptadecanoyl-CDPdiacylglycerol-serine O-phosphatidyltransferase | CDP-1,2-dianteisoheptadecanoylglycerol (14-methyl-hexadecanoyl, anteiso-C17) + L-serine → CMP + proton + Phosphatidylserine (14-methyl-hexadecanoyl, anteiso-C17) | cytoplasm | 2.7.8.8 | - | -
PSDAI17: anteisoheptadecanoyl-phosphatidylserine decarboxylase | proton + Phosphatidylserine (14-methyl-hexadecanoyl, anteiso-C17) → Carbon dioxide + Phosphatidylethanolamine (14-methyl-hexadecanoyl, anteiso-C17) | cytoplasm | 4.1.1.65 | - | -
G3PATI14: isotetradecanoyl-glycerol-3-phosphate O-acyltransferase | Glycerol 3-phosphate + proton + fa1coa,Iso-C14:0 CoA Isotetradecanoyl-CoA → 1-isotetradecanoyl-sn-glycerol 3-phosphate (12-methyl-tridecanoyl, iso-C14) + Coenzyme A | cytoplasm | 2.3.1.15 | ERR2221292.contigs.RAST.CDS.1736 and ERR2221292.contigs.RAST.CDS.1598 | -
ACOAAGPATI14: isotetradecanoyl-1-acylglycerol-3-phosphate O-acyltransferase | 1-isotetradecanoyl-sn-glycerol 3-phosphate (12-methyl-tridecanoyl, iso-C14) + fa1coa,Iso-C14:0 CoA Isotetradecanoyl-CoA → Coenzyme A + proton + 1,2-diisotetradecanoyl-sn-glycerol 3-phosphate (12-methyl-tridecanoyl, iso-C14) | cytoplasm | 2.3.1.51 | ERR2221292.contigs.RAST.CDS.1701 | -
DASYNI14: isotetradecanoyl-phosphatidate cytidylyltransferase | CTP + proton + 1,2-diisotetradecanoyl-sn-glycerol 3-phosphate (12-methyl-tridecanoyl, iso-C14) → CDP-1,2-diisotetradecanoylglycerol (12-methyl-tridecanoyl, iso-C14) + Diphosphate | cytoplasm | 2.7.7.41 | ERR2221292.contigs.RAST.CDS.1692 | -
PGSAI14: isotetradecanoyl-CDPdiacylglycerolsn-glycerol-3-phosphate 3-phosphatidyltransferase | CDP-1,2-diisotetradecanoylglycerol (12-methyl-tridecanoyl, iso-C14) + Glycerol 3-phosphate → CMP + proton + Phosphatidylglycerophosphate (12-methyltridecanoyl, iso-C14) | cytoplasm | 2.7.8.5 | ERR2221292.contigs.RAST.CDS.313 | -
G3PATI15: isopentadecanoyl-glycerol-3-phosphate O-acyltransferase | Glycerol 3-phosphate + proton + fa3coa,Iso-C15:0 CoA Isopentadecanoyl-CoA → 1-isopentadecanoyl-sn-glycerol 3-phosphate (13-methyl-tetradecanoyl, iso-C15) + Coenzyme A | cytoplasm | 2.3.1.15 | ERR2221292.contigs.RAST.CDS.1736 and ERR2221292.contigs.RAST.CDS.1598 | -
ACOAAGPATI15: isopentadecanoyl-1-acylglycerol-3-phosphate O-acyltransferase | 1-isopentadecanoyl-sn-glycerol 3-phosphate (13-methyl-tetradecanoyl, iso-C15) + fa3coa,Iso-C15:0 CoA Isopentadecanoyl-CoA → Coenzyme A + proton + 1,2-diisopentadecanoyl-sn-glycerol 3-phosphate (13-methyl-tetradecanoyl, iso-C15) | cytoplasm | 2.3.1.51 | ERR2221292.contigs.RAST.CDS.1701 | -
DASYNI15: isopentadecanoyl-phosphatidate cytidylyltransferase | CTP + proton + 1,2-diisopentadecanoyl-sn-glycerol 3-phosphate (13-methyl-tetradecanoyl, iso-C15) → CDP-1,2-diisopentadecanoylglycerol (13-methyl-tetradecanoyl, iso-C15) + Diphosphate | cytoplasm | 2.7.7.41 | ERR2221292.contigs.RAST.CDS.1692 | -
PGSAI15: isopentadecanoyl-CDPdiacylglycerolsn-glycerol-3-phosphate 3-phosphatidyltransferase | CDP-1,2-diisopentadecanoylglycerol (13-methyl-tetradecanoyl, iso-C15) + Glycerol 3-phosphate → CMP + proton + Phosphatidylglycerophosphate (13-methyltetradecanoyl, iso-C15) | cytoplasm | 2.7.8.5 | ERR2221292.contigs.RAST.CDS.313 | -
G3PATI16: isohexadecanoyl-glycerol-3-phosphate O-acyltransferase | Glycerol 3-phosphate + proton + fa6coa,Iso-C16:0 CoA Isohexadecanoyl-CoA → 1-isohexadecanoyl-sn-glycerol 3-phosphate (14-methyl-pentadecanoyl, iso-C16) + Coenzyme A | cytoplasm | 2.3.1.15 | ERR2221292.contigs.RAST.CDS.1736 and ERR2221292.contigs.RAST.CDS.1598 | -
ACOAAGPATI16: isohexadecanoyl-1-acylglycerol-3-phosphate O-acyltransferase | 1-isohexadecanoyl-sn-glycerol 3-phosphate (14-methyl-pentadecanoyl, iso-C16) + fa6coa,Iso-C16:0 CoA Isohexadecanoyl-CoA → Coenzyme A + proton + 1,2-diisohexadecanoyl-sn-glycerol 3-phosphate (14-methyl-pentadecanoyl, iso-C16) | cytoplasm | 2.3.1.51 | ERR2221292.contigs.RAST.CDS.1701 | -
DASYNI16: isohexadecanoyl-phosphatidate cytidylyltransferase | CTP + proton + 1,2-diisohexadecanoyl-sn-glycerol 3-phosphate (14-methyl-pentadecanoyl, iso-C16) → CDP-1,2-diisohexadecanoylglycerol (14-methyl-pentadecanoyl, iso-C16) + Diphosphate | cytoplasm | 2.7.7.41 | ERR2221292.contigs.RAST.CDS.1692 | -
PGSAI16: isohexadecanoyl-CDPdiacylglycerolsn-glycerol-3-phosphate 3-phosphatidyltransferase | CDP-1,2-diisohexadecanoylglycerol (14-methyl-pentadecanoyl, iso-C16) + Glycerol 3-phosphate → CMP + proton + Phosphatidylglycerophosphate (14-methylpentadecanoyl, iso-C16) | cytoplasm | 2.7.8.5 | ERR2221292.contigs.RAST.CDS.313 | -
G3PATI17: isoheptadecanoyl-glycerol-3-phosphate O-acyltransferase | Glycerol 3-phosphate + fa11coa, Iso-C17:0 CoA Isoheptadecanoyl-CoA → 1-isoheptadecanoyl-sn-glycerol 3-phosphate (15-methyl-hexadecanoyl, iso-C17) + Coenzyme A | cytoplasm | 2.3.1.15 | ERR2221292.contigs.RAST.CDS.1598 and ERR2221292.contigs.RAST.CDS.1736 | -
ACOAAGPATI17: isoheptadecanoyl-1-acylglycerol-3-phosphate O-acyltransferase | 1-isoheptadecanoyl-sn-glycerol 3-phosphate (15-methyl-hexadecanoyl, iso-C17) + fa11coa, Iso-C17:0 CoA Isoheptadecanoyl-CoA → Coenzyme A + 1,2-diisoheptadecanoyl-sn-glycerol 3-phosphate (15-methyl-hexadecanoyl, iso-C17) | cytoplasm | 2.3.1.51 | ERR2221292.contigs.RAST.CDS.1701 | -
DASYNI17: isoheptadecanoyl-phosphatidate cytidylyltransferase | CTP + proton + 1,2-diisoheptadecanoyl-sn-glycerol 3-phosphate (15-methyl-hexadecanoyl, iso-C17) → CDP-1,2-diisoheptadecanoylglycerol (15-methyl-hexadecanoyl, iso-C17) + Diphosphate | cytoplasm | 2.7.7.41 | ERR2221292.contigs.RAST.CDS.1692 | -
PGSAI17: isoheptadecanoyl-CDPdiacylglycerolsn-glycerol-3-phosphate 3-phosphatidyltransferase | CDP-1,2-diisoheptadecanoylglycerol (15-methyl-hexadecanoyl, iso-C17) + Glycerol 3-phosphate → CMP + proton + Phosphatidylglycerophosphate (15-methyl-hexadecanoyl, iso-C17) | cytoplasm | 2.7.8.5 | ERR2221292.contigs.RAST.CDS.313 | -
PGPPI17: isoheptadecanoyl-Phosphatidylglycerophosphate phosphohydrolase | Water + Phosphatidylglycerophosphate (15-methyl-hexadecanoyl, iso-C17) → Phosphatidylglycerol (15-methyl-hexadecanoyl, iso-C17) + hydrogenphosphate | cytoplasm | 3.1.3.27 | - | -
PSSAI17: isoheptadecanoyl-CDPdiacylglycerol-serine O-phosphatidyltransferase | CDP-1,2-diisoheptadecanoylglycerol (15-methyl-hexadecanoyl, iso-C17) + L-serine → CMP + proton + Phosphatidylserine (15-methyl-hexadecanoyl, iso-C17) | cytoplasm | 2.7.8.8 | - | -
PSDI17: isoheptadecanoyl-phosphatidylserine decarboxylase | proton + Phosphatidylserine (15-methyl-hexadecanoyl, iso-C17) → Carbon dioxide + Phosphatidylethanolamine (15-methyl-hexadecanoyl, iso-C17) | cytoplasm | 4.1.1.65 | - | -
G3PCT: glycerol-3-phosphate cytidylyltransferase | CTP + Glycerol 3-phosphate + proton → CDPglycerol + Diphosphate | cytoplasm | 2.7.7.39 | ERR2221292.contigs.RAST.CDS.411 or ERR2221292.contigs.RAST.CDS.106 | -
G3PD1: Glycerol-3-Phosphate Dehydrogenase (NAD) | Glycerol 3-phosphate + Nicotinamide adenine dinucleotide ⇌ Dihydroxyacetone phosphate + proton + Nicotinamide adenine dinucleotide - reduced | cytoplasm | 1.1.1.94 | ERR2221292.contigs.RAST.CDS.881 | -
G3PD2: glycerol-3-phosphate dehydrogenase (NADP) | Glycerol 3-phosphate + Nicotinamide adenine dinucleotide phosphate → Dihydroxyacetone phosphate + proton + Nicotinamide adenine dinucleotide phosphate - reduced | cytoplasm | 1.1.1.94 | ERR2221292.contigs.RAST.CDS.881 | -
G3PO: glycerol 3 phosphate oxidase | Glycerol 3-phosphate + O2 → Dihydroxyacetone phosphate + Hydrogen peroxide | cytoplasm | 1.1.3.21 | ERR2221292.contigs.RAST.CDS.1044 | -
PSSA180: Phosphatidylserine syntase (n-C18:0) | CDP-1,2-dioctadecanoylglycerol + L-serine → CMP + proton + phosphatidylserine (dioctadecanoyl, n-C18:0) | cytoplasm | 2.7.8.8 | - | -
PSD180: Phosphatidylserine decarboxylase (n-C18:0) | proton + phosphatidylserine (dioctadecanoyl, n-C18:0) → Carbon dioxide + phosphatidylethanolamine (dioctadecanoyl, n-C18:0) | cytoplasm | 4.1.1.65 | - | -
DAGK120: diacylglycerol kinase (n-C12:0) | 1,2-Diacyl-sn-glycerol (didodecanoyl, n-C12:0) + ATP → ADP + proton + 1,2-didodecanoyl-sn-glycerol 3-phosphate | cytoplasm | 2.7.1.107 | ERR2221292.contigs.RAST.CDS.1488 | -
DAGK140: diacylglycerol kinase (n-C14:0) | 1,2-Diacyl-sn-glycerol (ditetradecanoyl, n-C14:0) + ATP → ADP + proton + 1,2-ditetradecanoyl-sn-glycerol 3-phosphate | cytoplasm | 2.7.1.107 | ERR2221292.contigs.RAST.CDS.1488 | -
DAGK141: diacylglycerol kinase (n-C14:1) | 1,2-Diacyl-sn-glycerol (ditetradec-7-enoyl, n-C14:1) + ATP → ADP + proton + 1,2-ditetradec-7-enoyl-sn-glycerol 3-phosphate | cytoplasm | 2.7.1.107 | ERR2221292.contigs.RAST.CDS.1488 | -
DAGK160: diacylglycerol kinase (n-C16:0) | 1,2-Diacyl-sn-glycerol (dihexadecanoyl, n-C16:0) + ATP → ADP + proton + 1,2-dihexadecanoyl-sn-glycerol 3-phosphate | cytoplasm | 2.7.1.107 | ERR2221292.contigs.RAST.CDS.1488 | -
DAGK161: diacylglycerol kinase (n-C16:1) | 1,2-Diacyl-sn-glycerol (dihexadec-9-enoyl, n-C16:1) + ATP → ADP + proton + 1,2-dihexadec-9-enoyl-sn-glycerol 3-phosphate | cytoplasm | 2.7.1.107 | ERR2221292.contigs.RAST.CDS.1488 | -
DAGK180: diacylglycerol kinase (n-C18:0) | 1,2-Diacyl-sn-glycerol (dioctadecanoyl, n-C18:0) + ATP → ADP + proton + 1,2-dioctadecanoyl-sn-glycerol 3-phosphate | cytoplasm | 2.7.1.107 | ERR2221292.contigs.RAST.CDS.1488 | -
DAGK181: diacylglycerol kinase (n-C18:1) | 1,2-Diacyl-sn-glycerol (dioctadec-11-enoyl, n-C18:1) + ATP → ADP + proton + 1,2-dioctadec-11-enoyl-sn-glycerol 3-phosphate | cytoplasm | 2.7.1.107 | ERR2221292.contigs.RAST.CDS.1488 | -
GPDDA1: Glycerophosphodiester Phosphodiesterase (Glycerophosphocholine) | sn-Glycero-3-phosphocholine + Water → Choline + Glycerol 3-phosphate + proton | cytoplasm | 3.1.4.2, 3.1.4.46 | ERR2221292.contigs.RAST.CDS.1778 or ERR2221292.contigs.RAST.CDS.21 | -
GPDDA2: Glycerophosphodiester phosphodiesterase (Glycerophosphoethanolamine) | sn-Glycero-3-phosphoethanolamine + Water → Ethanolamine + Glycerol 3-phosphate + proton | cytoplasm | 3.1.4.46 | ERR2221292.contigs.RAST.CDS.1778 or ERR2221292.contigs.RAST.CDS.21 | -
GPDDA4: Glycerophosphodiester phosphodiesterase (Glycerophosphoglycerol) | Glycerophosphoglycerol + Water → Glycerol 3-phosphate + Glycerol + proton | cytoplasm | 3.1.4.46 | ERR2221292.contigs.RAST.CDS.1778 or ERR2221292.contigs.RAST.CDS.21 | -
IAHDGK: anteisoheptadecanoyl-Diacylglycerol kinase | 1,2-Dianteisoheptadecanoyl-sn-glycerol + ATP → ADP + proton + 1,2-dianteisoheptadecanoyl-sn-glycerol 3-phosphate (14-methyl-hexadecanoyl, anteiso-C17) | cytoplasm | 2.7.1.107 | ERR2221292.contigs.RAST.CDS.1488 | -
IAPDGK: anteisopentadecanoyl-Diacylglycerol kinase | 1,2-Dianteisopentadecanoyl-sn-glycerol + ATP → ADP + proton + 1,2-dianteisopentadecanoyl-sn-glycerol 3-phosphate (12-methyl-tetradecanoyl, anteiso-C15) | cytoplasm | 2.7.1.107 | ERR2221292.contigs.RAST.CDS.1488 | -
IHDGK: isoheptadecanoyl-Diacylglycerol kinase | 1,2-Diisoheptadecanoyl-sn-glycerol + ATP → ADP + proton + 1,2-diisoheptadecanoyl-sn-glycerol 3-phosphate (15-methyl-hexadecanoyl, iso-C17) | cytoplasm | 2.7.1.107 | ERR2221292.contigs.RAST.CDS.1488 | -
IHXDGK: isohexadecanoyl-Diacylglycerol kinase | 1,2-Diisohexadecanoyl-sn-glycerol + ATP → ADP + proton + 1,2-diisohexadecanoyl-sn-glycerol 3-phosphate (14-methyl-pentadecanoyl, iso-C16) | cytoplasm | 2.7.1.107 | ERR2221292.contigs.RAST.CDS.1488 | -
IPDGK: isopentadecanoyl-Diacylglycerol kinase | 1,2-Diisopentadecanoyl-sn-glycerol + ATP → ADP + proton + 1,2-diisopentadecanoyl-sn-glycerol 3-phosphate (13-methyl-tetradecanoyl, iso-C15) | cytoplasm | 2.7.1.107 | ERR2221292.contigs.RAST.CDS.1488 | -
ITDGK: isotetradecanoyl-Diacylglycerol kinase | 1,2-Diisotetradecanoyl-sn-glycerol + ATP → ADP + proton + 1,2-diisotetradecanoyl-sn-glycerol 3-phosphate (12-methyl-tridecanoyl, iso-C14) | cytoplasm | 2.7.1.107 | ERR2221292.contigs.RAST.CDS.1488 | -

Genes: ERR2221292.contigs.RAST.CDS.1909, ERR2221292.contigs.RAST.CDS.1717, ERR2221292.contigs.RAST.CDS.1701, ERR2221292.contigs.RAST.CDS.318, ERR2221292.contigs.RAST.CDS.1300, ERR2221292.contigs.RAST.CDS.1488, ERR2221292.contigs.RAST.CDS.1692, ERR2221292.contigs.RAST.CDS.1736, ERR2221292.contigs.RAST.CDS.1598, ERR2221292.contigs.RAST.CDS.411, ERR2221292.contigs.RAST.CDS.106, ERR2221292.contigs.RAST.CDS.881, ERR2221292.contigs.RAST.CDS.1044, ERR2221292.contigs.RAST.CDS.1043, ERR2221292.contigs.RAST.CDS.726, ERR2221292.contigs.RAST.CDS.1778, ERR2221292.contigs.RAST.CDS.21, ERR2221292.contigs.RAST.CDS.313